Organism: Tarenaya hassleriana
Source: MapMan bin assignment (PLAZA 5.0)

Genes assigned to this bin (1):
- THA.LOC104818064

MapMan bin: Protein biosynthesis > ribosome biogenesis > rRNA biosynthesis > ITS1 rRNA removal > pre-rRNA processing endonuclease (NOB1)
Identifier: 17.1.1.8.3
Parent bin: Protein biosynthesis > ribosome biogenesis > rRNA biosynthesis > ITS1 rRNA removal
